One subsystem of BMID000000141998_fly (Mouse-GEM), a genome-scale metabolic model of Drosophila melanogaster: 4 reactions and 8 genes.
The model file names no subsystems; reactions are grouped by the subsystem or pathway that their identifiers have in BiGG, VMH, KEGG or MetaCyc, so a group may be only a fragment of its pathway.

1. 1 L-glutamate = 1 D-glutamate, EC 5.1.1.3
   L-glutamate → D-glutamate  (intracellular)
   Note: BIGG: GLUR
BRENDA: BR171
KEGG: R00260
METACYC: GLUTRACE-RXN
MXNREF: MNXR31606
RHEA: 12813, 12814, 12815, 12816
SEED: rxn00193

2. 1 NH4(+) + 1 D-glutamate = 1 D-glutamine + 1 H2O, EC 3.5.1.2, 3.5.1.35, 3.5.1.38
   NH4(+) + D-glutamate → H2O + D-glutamine  (intracellular)
   Genes: Dmel_CG42708_i or Dmel_CG42708_2_i or Dmel_CG42708_3_i or Dmel_CG42708_4_i or Dmel_CG42708_5_i or Dmel_CG42708_6_i or Dmel_CG42708_7_i or Dmel_CG42708_8_i
   Note: BRENDA: BR22687
KEGG: R01579
METACYC: D-GLUTAMINASE-RXN
MXNREF: MNXR6613
RHEA: 22840, 22841, 22842, 22843
SEED: rxn01153

3. 1 H(+) + 1 ADP + 1 phosphate + 1 UDP-N-acetylmuramoyl-L-alanyl-D-glutamate(4-) = 1 UDP-N-acetylmuramoyl-L-alaninate(3-) + 1 ATP + 1 D-glutamate, EC 6.3.2.9
   H(+) + ADP + phosphate + UDP-N-acetylmuramoyl-L-alanyl-D-glutamate(4-) → ATP + D-glutamate + UDP-N-acetylmuramoyl-L-alaninate(3-)  (intracellular)
   Note: BIGG: UAMAGS
BRENDA: BR125, BS398808
KEGG: R02783
METACYC: UDP-NACMURALA-GLU-LIG-RXN
MXNREF: MNXR5205
RHEA: 16429, 16430, 16431, 16432
SEED: rxn02008, rxn11252

4. 1 H(+) + 1 UDP-N-acetylmuramoyl-L-alaninate(3-) + 1 ADP + 1 phosphate = 1 ATP + 1 L-alanine zwitterion + 1 UDP-N-acetyl-alpha-D-muramate, EC 6.3.2.8
   H(+) + ADP + phosphate + UDP-N-acetylmuramoyl-L-alaninate(3-) → ATP + L-alanine zwitterion + UDP-N-acetyl-alpha-D-muramate  (intracellular)
   Note: BIGG: UAMAS
BRENDA: BR124
KEGG: R03193
METACYC: UDP-NACMUR-ALA-LIG-RXN
MXNREF: MNXR55986
RHEA: 23372, 23373, 23374, 23375
SEED: rxn02286, rxn11251

Genes: Dmel_CG42708_i, Dmel_CG42708_2_i, Dmel_CG42708_3_i, Dmel_CG42708_4_i, Dmel_CG42708_5_i, Dmel_CG42708_6_i, Dmel_CG42708_7_i, Dmel_CG42708_8_i

Subsystem: D-Glutamine and D-glutamate metabolism